Hydrogen sulfide biosynthesis in Luteibacter anthropi

Class: Sulfur metabolism. Proteins placed by automatic annotation (unreviewed entries).

Sub-pathway: sulfite from sulfate
Step 1 of 3: sulfate adenylyltransferase (EC 2.7.7.4); adenylyl-sulfate kinase (EC 2.7.1.25). Genes: cysC (HBF25_01975, A0A7X5ZGV7)
  sulfate + ATP + H(+) = adenosine 5'-phosphosulfate + diphosphate [RHEA:18133]
  adenosine 5'-phosphosulfate + ATP = 3'-phosphoadenylyl sulfate + ADP + H(+) [RHEA:24152]
